Histidine biosynthesis in Nitrososphaera viennensis EN76

Genome GCF_000698785.1 (Nitrososphaerota); 9 of 11 orthologous groups present.

- PrsA, Phosphoribosylpyrophosphate synthetase (COG0462; EC 2.7.6.1): NVIE_RS00315 (WP_227717414.1, 295 aa)
- HisG, ATP phosphoribosyltransferase (COG0040; EC 2.4.2.17): NVIE_RS11300 (WP_075056171.1, 325 aa)
- HisI1, Phosphoribosyl-AMP cyclohydrolase (COG0139; EC 3.5.4.19): NVIE_RS09895 (WP_075055104.1, 109 aa)
- HisA, Phosphoribosylformimino-5-aminoimidazole carboxamide ribonucleotide (ProFAR) isomerase (COG0106; EC 5.3.1.16): NVIE_RS11270 (WP_075055339.1, 235 aa)
- HisF, Imidazole glycerol-phosphate, synthase subunit (COG0107; EC 4.3.2.10): NVIE_RS11265 (WP_075055338.1, 271 aa)
- HisH, Imidazole glycerol-phosphate synthase, glutamine amidotransferase subunit (COG0118; EC 4.3.2.10): NVIE_RS11275 (WP_075055340.1, 210 aa)
- HisB2, Imidazole glycerol-phosphate dehydratase (COG0131; EC 4.2.1.19): NVIE_RS11280 (WP_075055341.1, 200 aa)
- HIS2, Histidinol phosphatase, PHP family (COG1387; EC 3.1.3.15): NVIE_RS08975 (WP_075054954.1, 574 aa)
- HisD, Histidinol dehydrogenase (COG0141; EC 1.1.1.23): NVIE_RS11295 (WP_075055344.1, 437 aa)
Not found in this genome: HisI2 (COG0140), HisB1/GmhB (COG0241)
